Organism: Ananas comosus. Proteins placed by automatic annotation (unreviewed entries).

Other members. Genes: LOC109718518 (A0A6P5FVK7), LOC109720885 (A0A6P5G683)

Pathway: sucrose metabolism (glycan biosynthesis) in Ananas comosus.
